# Retinol metabolism - Coturnix japonica (Japanese quail)
KEGG pathway cjo00830
Organism: Coturnix japonica (Japanese quail) (Eukaryotes > Animals > Birds > Galliformes)
Genes are placed on KEGG's reference pathway by orthology. The organism may not use every step.
Class: Metabolism > Metabolism of cofactors and vitamins

Reactions:
* beta-Carotene => Retinal. beta-Carotene + Oxygen <=> 2 Retinal (R00032, EC 1.13.11.63). Catalysed by beta-carotene 15,15'-dioxygenase: BCO1 (107319380).
* Retinal => Retinoate. Retinal + NAD+ + H2O <=> Retinoate + NADH + H+ (R02123, EC 1.2.1.36). Catalysed by retinal dehydrogenase: ALDH1A1 (107306209), ALDH1A2 (107318519), ALDH1A3 (107318982).
* Retinoate => all-trans-Retinoyl-beta-glucuronide. Retinoate + UDP-glucuronate <=> all-trans-Retinoyl-beta-glucuronide + UDP (R02902, EC 2.4.1.17). Catalysed by glucuronosyltransferase: 107313444, 107316373.
* Retinoate => all-trans-18-Hydroxyretinoic acid. Retinoate + [Reduced NADPH---hemoprotein reductase] + Oxygen <=> all-trans-18-Hydroxyretinoic acid + [Oxidized NADPH---hemoprotein reductase] + H2O (R08390, EC 1.14.14.1, 1.14.14.-). Catalysed by cytochrome P450 family 2 subfamily C: 107315788; cytochrome P450 family 3 subfamily A: 107320785, 107320762; cytochrome P450 family 26 subfamily A: CYP26A1 (107315945); cytochrome P450 family 26 subfamily B: CYP26B1 (107314121); cytochrome P450 family 26 subfamily C: CYP26C1 (107315949).
* Retinoate => all-trans-5,6-Epoxyretinoic acid. Retinoate + NADPH + H+ + Oxygen <=> all-trans-5,6-Epoxyretinoic acid + NADP+ + H2O (R08391, EC 1.14.14.1). Catalysed by cytochrome P450 family 3 subfamily A: 107320785, 107320762.
* Retinoate => all-trans-4-Hydroxyretinoic acid. Retinoate + [Reduced NADPH---hemoprotein reductase] + Oxygen <=> all-trans-4-Hydroxyretinoic acid + [Oxidized NADPH---hemoprotein reductase] + H2O (R08392, EC 1.14.14.1, 1.14.14.-). Catalysed by cytochrome P450 family 2 subfamily C: 107315788; cytochrome P450 family 2 subfamily W1: 107320563, 107320565; cytochrome P450 family 3 subfamily A: 107320785, 107320762; cytochrome P450 family 26 subfamily A: CYP26A1; cytochrome P450 family 26 subfamily B: CYP26B1; cytochrome P450 family 26 subfamily C: CYP26C1.
* Retinal => Retinoate. Retinal + Oxygen + H2O <=> Retinoate + Hydrogen peroxide (R02125, EC 1.2.3.1). Catalysed by aldehyde oxidase: AOX1 (107316537).
* 11-cis-Retinal <=> 11-cis-Retinol. 11-cis-Retinol + NAD+ <=> 11-cis-Retinal + NADH + H+ (R03048, EC 1.1.1.315, 1.1.1.-). Catalysed by 11-cis-retinol dehydrogenase / 3alpha-hydroxysteroid dehydrogenase: RDH5 (107325819); retinol dehydrogenase 10: RDH10 (107310281).
* 11-cis-Retinol => 11-cis-Retinyl palmitate. Palmitoylphosphatidylcholine + 11-cis-Retinol <=> 11-cis-Retinyl palmitate + 2-Acyl-sn-glycero-3-phosphocholine (R08389, EC 2.3.1.135). Catalysed by phosphatidylcholine-retinol O-acyltransferase: LRAT (107313043).
* 11-cis-Retinal <=> 11-cis-Retinol. 11-cis-Retinol + NADP+ <=> 11-cis-Retinal + NADPH + H+ (R08380, EC 1.1.1.-). Catalysed by retinol dehydrogenase 10: RDH10.
* 9-cis-Retinol <=> 9-cis-Retinal. 9-cis-Retinol + NAD+ <=> 9-cis-Retinal + NADH + H+ (R08382, EC 1.1.1.315). Catalysed by 11-cis-retinol dehydrogenase / 3alpha-hydroxysteroid dehydrogenase: RDH5.
* 9-cis-Retinal => 9-cis-Retinoic acid. 9-cis-Retinal + Oxygen + H2O <=> 9-cis-Retinoic acid + Hydrogen peroxide (R08384, EC 1.2.3.1). Catalysed by aldehyde oxidase: AOX1.
* 9-cis-Retinal => 9-cis-Retinoic acid. 9-cis-Retinal + NAD+ + H2O <=> 9-cis-Retinoic acid + NADH + H+ (R08385, EC 1.2.1.36). Catalysed by retinal dehydrogenase: ALDH1A1, ALDH1A2, ALDH1A3.
* 9-cis-Retinol <=> 9-cis-Retinal. 9-cis-Retinol + NADP+ <=> 9-cis-Retinal + NADPH + H+ (R08383, EC 1.1.1.-). Catalysed by dehydrogenase/reductase SDR family member 4: 107305688; retinol dehydrogenase 12: RDH12 (107314931).
* Retinol <=> Retinal. Retinol + NAD+ <=> Retinal + NADH + H+ (R02124, EC 1.1.1.1, 1.1.1.105). Catalysed by S-(hydroxymethyl)glutathione dehydrogenase / alcohol dehydrogenase: 107313656; retinol dehydrogenase / 3alpha-hydroxysteroid dehydrogenase: DHRS9 (107316744); retinol dehydrogenase 16: 107325866; alcohol dehydrogenase 1/7: 107313657, 107313658; all-trans-retinol dehydrogenase (NAD+): SDR16C5 (107310176), 107310166.
* Retinyl ester => Retinol. Retinyl palmitate + H2O <=> Retinol + Hexadecanoic acid (R02368, EC 3.1.1.-). Catalysed by patatin-like phospholipase domain-containing protein 4: PNPLA4 (107306095).
* Retinol => all-trans-13,14-Dihydroretinol. all-trans-13,14-Dihydroretinol + Acceptor <=> Retinol + Reduced acceptor (R07163, EC 1.3.99.23). Catalysed by all-trans-retinol 13,14-reductase: RETSAT (107323640), 107325116.
* Retinol <=> Retinal. Retinol + NADP+ <=> Retinal + NADPH + H+ (R08379, EC 1.1.1.300, 1.1.1.-). Catalysed by short-chain dehydrogenase/reductase 3: DHRS3 (107323359); dehydrogenase/reductase SDR family member 4: 107305688; retinol dehydrogenase 8: 107317369, RDH8 (107325277); retinol dehydrogenase 10: RDH10; retinol dehydrogenase 12: RDH12.
* Retinol => Retinyl ester. Phosphatidylcholine + Retinol <=> 2-Acyl-sn-glycero-3-phosphocholine + Retinyl ester (R08387, EC 2.3.1.135). Catalysed by phosphatidylcholine-retinol O-acyltransferase: LRAT.
* Retinyl ester => 11-cis-Retinol. Retinyl ester + H2O <=> 11-cis-Retinol + Fatty acid (R08388, EC 3.1.1.64). Catalysed by retinoid isomerohydrolase / lutein isomerase: RPE65 (107317795).
* Retinol => all-trans-3,4-Didehydroretinol. Retinol + 2 Reduced adrenal ferredoxin + 2 H+ + Oxygen <=> all-trans-3,4-Didehydroretinol + 2 Oxidized adrenal ferredoxin + 2 H2O (R11952, EC 1.14.19.53). Catalysed by all-trans-retinol 3,4-desaturase: CYP27C1 (107316860).
